# Pentose and glucuronate interconversions - Plasmodium vivax
KEGG pathway pvx00040
Organism: Plasmodium vivax (Eukaryotes > Protists > Alveolates > Apicomplexans)
The steps and any description are KEGG's general ones. This genome's genes are matched to them by orthology.
Class: Metabolism > Carbohydrate metabolism

Reactions
- D-Glucose 1-phosphate => UDP-glucose. UTP + D-Glucose 1-phosphate <=> Diphosphate + UDP-glucose (R00289, EC 2.7.7.64). Catalysed by UDP-sugar pyrophosphorylase: PVX_080375.
- D-Glucuronate 1-phosphate <=> UDP-glucuronate. UTP + D-Glucuronate 1-phosphate <=> Diphosphate + UDP-glucuronate (R01381, EC 2.7.7.64). Catalysed by UDP-sugar pyrophosphorylase: PVX_080375.
- D-Ribulose 5-phosphate <=> D-Xylulose 5-phosphate (R01529, EC 5.1.3.1). Catalysed by ribulose-phosphate 3-epimerase: PVX_123635.
